Organism: Cannabis sativa Purple Kush
Source: Csativa_pkCyc enzyme list, placed on PMN pathways by enzyme name (computationally predicted pathway/genome database)

Steps:
1. prenyl diphosphate + 3-methylbut-3-en-1-yl diphosphate => geranyl diphosphate + diphosphate (EC 2.5.1.1)
   enzyme: geranyl diphosphate synthase, encoded by PK24961.1

Genes (1): PK24961.1

This is the pathway geranyl diphosphate biosynthesis

Identifier: PWY-5122
Synonyms: GPP biosynthesis
Pathway class: All-trans Polyprenyl Diphosphate Biosynthesis
Linked pathways: 3-methylbut-3-en-1-yl diphosphate -> methylerythritol phosphate pathway I
Evidence in the reference record: experimental

Summary (from the reference record of this pathway):
General Information: geranyl diphosphate (geranyl pyrophosphate, GPP) is the universal precursor of several classes of compounds, including the monoterpenes, a diverse group of compounds crucial for numerous biological roles. In plants monoterpenes are involved in defence against herbivores and pathogens, allelopathic interactions and pollination. Monoterpenes are also amongst the most important constituents of flavorings and fragrances for human consumption and can serve as therapeutic agents in human medicine (for review see [PMID 11069698]). GPP is produced by geranyl pyrophosphate synthases which catalyze the condensation of 3-methylbut-3-en-1-yl diphosphate (isopentenyl pyrophosphate, IPP) with prenyl diphosphate (dimethylallyl pyrophosphate, DMAPP) following a head-to-tail mechanism. In plants GPP is synthesized in plastids; IPP and DMAPP originate from the methylerythritol phosphate pathway I.
